Organism: Mus musculus
Source: Rat Genome Database disease ontology annotations
Evidence codes: ISO sequence orthology

Genes annotated directly (1):
- Mtor (mechanistic target of rapamycin kinase): ISO PMID:22645144

Disease: Diabetes Mellitus, New-Onset after Transplantation
A serious and common complication following solid organ transplantation. It is similar to type 2 diabetes mellitus, in that its pathophysiology involves insulin resistance.
Identifier: DOID:9005290
Synonyms: new-onset diabetes after transplantation; NODAT; post-transplant diabetes mellitus; posttransplant diabetes mellitus; PTDM
Parent terms: is a diabetes mellitus
